MapMan bin: Photosynthesis > photophosphorylation > cytochrome b6/f complex > assembly > CCS cytochrome f/c6 maturation system (system II) > CcsB component
Species: Chondrus crispus
Database: MapMan bin assignment (Mercator4 X4, Ensembl Plants 39)
Identifier: 1.1.2.9.2.2
Parent bin: Photosynthesis > photophosphorylation > cytochrome b6/f complex > assembly > CCS cytochrome f/c6 maturation system (system II)

Genes assigned to this bin (1):
- ccs1 (c-type cytochrome biogenesis protein)
